Transport, Outer Membrane Porin in Sulfitobacter marinus DSM 23422
Subsystem of EMBL GEMs Sulfitobacter marinus DSM 23422, a genome-scale metabolic model of Sulfitobacter marinus DSM 23422. It holds 61 reactions and 5 genes.
The model file names no subsystems; reactions are grouped by the subsystem or pathway that their identifiers have in BiGG, VMH, KEGG or MetaCyc, so a group may be only a fragment of its pathway.

1. Acetate transport via diffusion (extracellular to periplasm)
   Acetate [extracellular space] ⇌ Acetate [periplasm]
   Genes: WP_093915486.1 or WP_093915633.1

2. GlcNAc-anhMurNAc transport via diffusion (extracellular to periplasm)
   N-Acetyl-D-glucosamine(anhydrous)N-Acetylmuramic acid [extracellular space] ⇌ N-Acetyl-D-glucosamine(anhydrous)N-Acetylmuramic acid [periplasm]

3. Arsenite transport via diffusion (extracellular to periplasm)
   Arsenite [extracellular space] ⇌ Arsenite [periplasm]

4. L-aspartate transport via diffusion (extracellular to periplasm)
   L-Aspartate [extracellular space] ⇌ L-Aspartate [periplasm]

5. Butanesulfonate transport via diffusion (extracellular to periplasm)
   Butanesulfonate [extracellular space] ⇌ Butanesulfonate [periplasm]
   Genes: WP_093915486.1 or WP_093915633.1

6. Butyrate transport via diffusion (extracellular to periplasm)
   Butyrate (n-C4:0) [extracellular space] ⇌ Butyrate (n-C4:0) [periplasm]
   Genes: WP_093915486.1 or WP_093915633.1

7. Calcium (Ca+2) transport via diffusion (extracellular to periplasm), EC 3.6.3.8
   Calcium [extracellular space] ⇌ Calcium [periplasm]
   Genes: WP_093915486.1 or WP_093915633.1

8. Cadmium (Cd+2) transport via diffusion (extracellular to periplasm)
   Cadmium [extracellular space] ⇌ Cadmium [periplasm]
   Genes: WP_093915486.1 or WP_093915633.1

9. Chloride (Cl-1) transport via diffusion (extracellular to periplasm)
   Chloride [extracellular space] ⇌ Chloride [periplasm]
   Genes: WP_093915486.1 or WP_093915633.1

10. CO2 transport via diffusion (extracellular to periplasm)
   CO2 [extracellular space] ⇌ CO2 [periplasm]
   Genes: WP_093915486.1 or WP_093915633.1

11. Cobalt (Co+2) transport via diffusion (extracellular to periplasm)
   Co2+ [extracellular space] ⇌ Co2+ [periplasm]
   Genes: WP_093915486.1 or WP_093915633.1

12. Copper (Cu+2) transport via diffusion (extracellular to periplasm)
   Cu2+ [extracellular space] ⇌ Cu2+ [periplasm]
   Genes: WP_093915486.1 or WP_093915633.1

13. D-Alanine transport via diffusion (extracellular to periplasm)
   D-Alanine [extracellular space] ⇌ D-Alanine [periplasm]

14. D-arabinose transport via diffusion (extracellular to periplasm)
   D Arabinose [extracellular space] ⇌ D Arabinose [periplasm]
   Genes: WP_093915783.1

15. Decanoate transport via diffusion (extracellular to periplasm)
   Decanoate (n-C10:0) [extracellular space] ⇌ Decanoate (n-C10:0) [periplasm]

16. Ethanol transport via diffusion (extracellular to periplasm)
   Ethanol [extracellular space] ⇌ Ethanol [periplasm]
   Genes: WP_093915486.1 or WP_093915633.1

17. Iron (II) transport via diffusion (extracellular to periplasm)
   Fe2+ [extracellular space] ⇌ Fe2+ [periplasm]
   Genes: WP_093915486.1 or WP_093915633.1

18. Iron (III) transport via diffusion (extracellular to periplasm)
   Fe3+ [extracellular space] ⇌ Fe3+ [periplasm]
   Genes: WP_093915486.1 or WP_093915633.1

19. Formamide transport via diffusion extracellular to periplasm
   Formamide [extracellular space] ⇌ Formamide [periplasm]

20. Formate transport via diffusion (extracellular to periplasm)
   Formate [extracellular space] ⇌ Formate [periplasm]
   Genes: WP_093915486.1 or WP_093915633.1

21. Glycero-3-phosphoethanolamine transport via diffusion (extracellular to periplasm)
   Sn-Glycero-3-phosphoethanolamine [extracellular space] ⇌ Sn-Glycero-3-phosphoethanolamine [periplasm]

22. D-galacturonate transport via diffusion (extracellular to periplasm)
   D-Galacturonate [extracellular space] ⇌ D-Galacturonate [periplasm]
   Genes: WP_093915486.1 or WP_093915633.1

23. Glucose transport via diffusion (extracellular to periplasm)
   D-Glucose [extracellular space] ⇌ D-Glucose [periplasm]

24. D-glucuronat transport via diffusion (extracellular to periplasm)
   D-Glucuronate [extracellular space] ⇌ D-Glucuronate [periplasm]
   Genes: WP_093915486.1 or WP_093915633.1

25. Glycine betaine transport via diffusion (extracellular to periplasm)
   Glycine betaine [extracellular space] ⇌ Glycine betaine [periplasm]

26. Glycerol transport via diffusion (extracellular to periplasm)
   Glycerol [extracellular space] ⇌ Glycerol [periplasm]
   Genes: WP_093915486.1 or WP_093915633.1

27. Glycine transport via diffusion (extracellular to periplasm)
   Glycine [extracellular space] ⇌ Glycine [periplasm]

28. Glutathione transport via diffusion (extracellular to periplasm)
   Reduced glutathione [extracellular space] ⇌ Reduced glutathione [periplasm]

29. H2O transport via diffusion (extracellular to periplasm)
   H2O [extracellular space] ⇌ H2O [periplasm]
   Genes: WP_093915486.1 or WP_093915633.1 or WP_093916845.1 or WP_093917145.1 (can also be spontaneous)

30. Hydrogen transport via diffusion (extracellular to periplasm)
   H2 [extracellular space] ⇌ H2 [periplasm]
   Genes: WP_093915486.1 or WP_093915633.1

31. L-histidine transport via diffusion (extracellular to periplasm)
   L-Histidine [extracellular space] ⇌ L-Histidine [periplasm]

32. Proton transport via diffusion (extracellular to periplasm)
   H+ [extracellular space] ⇌ H+ [periplasm]
   Genes: WP_093915486.1 or WP_093915633.1

33. Hexanoate transport via diffusion (extracellular to periplasm)
   Hexanoate (n-C6:0) [extracellular space] ⇌ Hexanoate (n-C6:0) [periplasm]

34. Hypoxanthine transport via diffusion (extracellular to periplasm)
   Hypoxanthine [extracellular space] ⇌ Hypoxanthine [periplasm]
   Genes: WP_093915486.1 or WP_093915633.1

35. L-isoleucine transport via diffusion (extracellular to periplasm)
   L-Isoleucine [extracellular space] ⇌ L-Isoleucine [periplasm]
   Genes: WP_093915486.1 or WP_093915633.1

36. Potassium transport via diffusion (extracellular to periplasm)
   Potassium [extracellular space] ⇌ Potassium [periplasm]
   Genes: WP_093915486.1 or WP_093915633.1

37. L-leucine transport via diffusion (extracellular to periplasm)
   L-Leucine [extracellular space] ⇌ L-Leucine [periplasm]
   Genes: WP_093915486.1 or WP_093915633.1

38. L-lysine transport via diffusion (extracellular to periplasm)
   L-Lysine [extracellular space] ⇌ L-Lysine [periplasm]
   Genes: WP_093915486.1 or WP_093915633.1

39. Methanol transport via diffusion (extracellular to periplasm)
   Methanol [extracellular space] ⇌ Methanol [periplasm]
   Genes: WP_093915486.1 or WP_093915633.1

40. L-methionine transport via diffusion (extracellular to periplasm)
   L-Methionine [extracellular space] ⇌ L-Methionine [periplasm]

41. Magnesium (Mg+2) transport via diffusion (extracellular to periplasm)
   Magnesium [extracellular space] ⇌ Magnesium [periplasm]
   Genes: WP_093915486.1 or WP_093915633.1

42. Manganese (Mn+2) transport via diffusion (extracellular to periplasm)
   Mn2+ [extracellular space] ⇌ Mn2+ [periplasm]
   Genes: WP_093915486.1 or WP_093915633.1

43. Molybdate transport via diffusion (extracellular to periplasm)
   Molybdate [extracellular space] ⇌ Molybdate [periplasm]
   Genes: WP_093915486.1 or WP_093915633.1

44. Methanesulfonate transport via diffusion (extracellular to periplasm)
   Methanesulfonate [extracellular space] ⇌ Methanesulfonate [periplasm]
   Genes: WP_093915486.1 or WP_093915633.1

45. Sodium transport via diffusion (extracellular to periplasm)
   Sodium [extracellular space] ⇌ Sodium [periplasm]
   Genes: WP_093915486.1 or WP_093915633.1

46. Ammonia transport via diffusion (extracellular to periplasm)
   Ammonium [extracellular space] ⇌ Ammonium [periplasm]
   Genes: WP_093915486.1 or WP_093915633.1 (can also be spontaneous)

47. Nickel transport via diffusion (extracellular to periplasm)
   Nickel [extracellular space] ⇌ Nickel [periplasm]
   Genes: WP_093915486.1 or WP_093915633.1

48. Nitrite transport via diffusion (extracellular to periplasm)
   Nitrite [extracellular space] ⇌ Nitrite [periplasm]
   Genes: WP_093915486.1 or WP_093915633.1

49. Nitrate transport via diffusion (extracellular to periplasm)
   Nitrate [extracellular space] ⇌ Nitrate [periplasm]
   Genes: WP_093915486.1 or WP_093915633.1

50. Octanoate transport via diffusion (extracellular to periplasm)
   Octanoate (n-C8:0) [extracellular space] ⇌ Octanoate (n-C8:0) [periplasm]

51. Phosphate transport via diffusion (extracellular to periplasm)
   Phosphate [extracellular space] ⇌ Phosphate [periplasm]
   Genes: WP_093915486.1 or WP_093915633.1

52. Propionate transport via diffusion
   Propionate (n-C3:0) [extracellular space] ⇌ Propionate (n-C3:0) [periplasm]
   Genes: WP_093915486.1 or WP_093915633.1

53. L-Prolinylglycine transport via diffusion (extracellular to periplasm)
   L-Prolinylglycine [extracellular space] ⇌ L-Prolinylglycine [periplasm]

54. L-proline transport via diffusion (extracellular to periplasm)
   L-Proline [extracellular space] ⇌ L-Proline [periplasm]

55. Pyruvate transport via diffusion (extracellular to periplasm)
   Pyruvate [extracellular space] ⇌ Pyruvate [periplasm]
   Genes: WP_093915486.1 or WP_093915633.1

56. Ribose transport via diffusion (extracellular to periplasm)
   D-Ribose [extracellular space] ⇌ D-Ribose [periplasm]

57. Sulfate transport via diffusion (extracellular to periplasm)
   Sulfate [extracellular space] ⇌ Sulfate [periplasm]
   Genes: WP_093915486.1 or WP_093915633.1

58. Taurine transport via diffusion (extracellular to periplasm)
   Taurine [extracellular space] ⇌ Taurine [periplasm]
   Genes: WP_093915486.1 or WP_093915633.1

59. L-valine transport via diffusion (extracellular to periplasm)
   L-Valine [extracellular space] ⇌ L-Valine [periplasm]
   Genes: WP_093915486.1 or WP_093915633.1

60. D-xylose transport via diffusion (extracellular to periplasm)
   D-Xylose [extracellular space] ⇌ D-Xylose [periplasm]

61. Zinc (Zn+2) transport via diffusion (extracellular to periplasm)
   Zinc [extracellular space] ⇌ Zinc [periplasm]
   Genes: WP_093915486.1 or WP_093915633.1

Genes: WP_093915486.1, WP_093915633.1, WP_093915783.1, WP_093916845.1, WP_093917145.1